DNA replication - Chrysemys picta (western painted turtle)
KEGG pathway cpic03030
Organism: Chrysemys picta (western painted turtle) (Eukaryotes > Animals > Reptiles > Testudines)
Projected from a reference pathway through KEGG orthologs, so not all of it need apply to this organism.
Class: Genetic Information Processing > Replication and repair

[Genes]
  MCM5 (101951254): DNA replication licensing factor MCM5 [K02209; EC 5.6.2.3]
  MCM7 (101948290): DNA replication licensing factor MCM7 isoform X2 [K02210; EC 5.6.2.3]
  MCM4 (101954116): DNA replication licensing factor mcm4 [K02212; EC 5.6.2.3]
  POLA1 (101945879): DNA polymerase alpha subunit A [K02320; EC 2.7.7.7]
  POLA2 (101934559): DNA polymerase alpha subunit B [K02321]
  POLE (101953633): DNA polymerase epsilon subunit 1 [K02324; EC 2.7.7.7]
  POLE2 (101941869): DNA polymerase epsilon subunit 2 [K02325; EC 2.7.7.7]
  POLE3 (101934894): DNA polymerase epsilon subunit 3 isoform X1 [K02326; EC 2.7.7.7]
  101938725: DNA polymerase delta catalytic subunit [K02327; EC 2.7.7.7]
  POLD2 (101935988): DNA polymerase delta subunit 2 [K02328]
  MCM2 (101941083): DNA replication licensing factor MCM2 [K02540; EC 5.6.2.3]
  MCM3 (101935325): DNA replication licensing factor MCM3 [K02541; EC 5.6.2.3]
  MCM6 (101933477): DNA replication licensing factor MCM6 [K02542; EC 5.6.2.3]
  PRIM1 (101941168): DNA primase small subunit [K02684; EC 2.7.7.102]
  PRIM2 (101951806): DNA primase large subunit [K02685]
  SSBP1 (101941681): single-stranded DNA-binding protein, mitochondrial [K03111]
  RNASEH1 (101954070): ribonuclease HI [K03469; EC 3.1.26.4]
  POLD3 (101946378): DNA polymerase delta subunit 3 isoform X1 [K03504]
  POLD4 (101945484): DNA polymerase delta subunit 4 isoform X1 [K03505]
  101942188: flap endonuclease 1-like isoform X1 [K04799; EC 3.1.-.-]
  FEN1 (101953206): flap endonuclease 1 [K04799; EC 3.1.-.-]
  PCNA (101934567): proliferating cell nuclear antigen [K04802]
  RPA1 (101944653): replication protein A 70 kDa DNA-binding subunit isoform X1 [K07466]
  RPA2 (101941712): replication protein A 32 kDa subunit [K10739]
  RPA3 (101943683): replication protein A 14 kDa subunit [K10740]
  101938843: DNA replication ATP-dependent helicase/nuclease Dna2 [K10742; EC 5.6.2.3, 3.1.-.-]
  RNASEH2A (101939788): ribonuclease H2 subunit A [K10743; EC 3.1.26.4]
  RNASEH2B (101943722): ribonuclease H2 subunit B [K10744]
  RNASEH2C (101931710): ribonuclease H2 subunit C [K10745]
  LIG1 (101937304): DNA ligase 1 isoform X1 [K10747; EC 6.5.1.1, 6.5.1.6, 6.5.1.7]
  RFC1 (101949445): replication factor C subunit 1 [K10754]
  RFC2 (101941149): replication factor C subunit 2 isoform X2 [K10755]
  RFC4 (101945795): replication factor C subunit 4 [K10755]
  RFC3 (101933476): replication factor C subunit 3 isoform X1 [K10756]
  RFC5 (101938486): replication factor C subunit 5 [K10756]
